Pathway: Peroxisome - Methylovirgula ligni
KEGG pathway mlg04146
Organism: Methylovirgula ligni (Prokaryotes > Bacteria > Alphaproteobacteria > Methylovirgula)
Derived from the reference map by orthology, which does not show that the pathway is active here.
Class: Cellular Processes > Transport and catabolism

Genes
* CWB41_01325: dicarboxylate--CoA ligase PimA [K01897; EC 6.2.1.3]
* CWB41_00920: serine--glyoxylate aminotransferase [K00830; EC 2.6.1.44, 2.6.1.45, 2.6.1.51]
* CWB41_09580: isocitrate dehydrogenase (NADP(+)) [K00031; EC 1.1.1.42]
* CWB41_06700: catalase [K03781; EC 1.11.1.6]
* CWB41_14890: superoxide dismutase [K04564; EC 1.15.1.1]
